MapMan bin: RNA processing > organelle machinery > pre-mRNA splicing > plastidial RNA splicing > group-II intron splicing > splicing factor (WSL4)
Species: Salvia bowleyana
Database: MapMan bin assignment (PLAZA 5.0)
Identifier: 16.11.4.1.1.11
Parent bin: RNA processing > organelle machinery > pre-mRNA splicing > plastidial RNA splicing > group-II intron splicing

Genes assigned to this bin (1):
- SalBow5G4649
